AGORA2 Capnocytophaga leadbetteri DSM 22902: Galactose metabolism
Organism: Capnocytophaga leadbetteri DSM 22902
5 reactions and 7 genes.

1. UTP-Glucose-1-Phosphate Uridylyltransferase, EC 2.7.7.9
   D-Glucose 1-phosphate + H+ + UTP <=> Diphosphate + UDPglucose  (cytosol)

2. UDPglucose 4-Epimerase, EC 5.1.3.2
   UDPglucose <=> UDP-D-galactose(2-)  (cytosol)
   Genes: galE [C8P65_RS05720] or C8P65_RS09540

3. Galactose-1-Phosphate Uridylyltransferase, EC 2.7.7.10, 2.7.7.64
   D-galactopyranose 1-phosphate + H+ + UTP <=> Diphosphate + UDP-D-galactose(2-)  (cytosol)
   Genes: C8P65_RS02800

4. b-galactosidase, EC 3.2.1.23
   H2O + Lactose => D-Galactose + D-glucose  (cytosol)
   Genes: C8P65_RS05735 or C8P65_RS03820 or C8P65_RS00505

5. Galactokinase, EC 2.7.1.6
   ATP + D-Galactose => ADP + D-galactopyranose 1-phosphate + H+  (cytosol)
   Genes: C8P65_RS02810

Genes: C8P65_RS02810, C8P65_RS02800, C8P65_RS05735, C8P65_RS03820, C8P65_RS00505, galE, C8P65_RS09540